Gut microbiome atlas model msp_0813: Cyanoamino acid metabolism
Organism: unclassified Muribaculaceae (metagenomic species pangenome msp_0813)
7 reactions.
The model file names no subsystems; reactions are grouped by the subsystem or pathway that their identifiers have in BiGG, VMH, KEGG or MetaCyc, so a group may be only a fragment of its pathway.

reaction | equation | compartment | EC | gene rule | PMID
rxn01377: gamma-Amino-gamma-cyanobutanoate aminohydrolase | NH3 + L-Glutamate -> 2 H2O + H+ + 4-Amino-4-cyanobutanoic acid | cytosol | 3.5.5.1 | - | -
rxn02139: amygdalin beta-glucosidase | H2O + (R)-Amygdalin -> D-Glucose + (R)-Prunasin | cytosol | 3.2.1.117 | - | -
rxn01860: (R)-Prunasin beta-D-glucohydrolase | H2O + (R)-Prunasin -> D-Glucose + Mandelonitrile | cytosol | 3.2.1.118 | - | -
rxn02525: alpha-Aminopropiononitrile aminohydrolase | NH3 + Alanine -> 2 H2O + H+ + alpha-Aminopropiononitrile | cytosol | 3.5.5.1 | - | -
rxn02791: (5-Glutamyl)-peptide:amino-acid 5-glutamyltransferase | L-Glutamate + L-3-Cyanoalanine <-> H2O + gamma-Glutamyl-beta-cyanoalanine | cytosol | 2.3.2.2 | - | -
rxn09519: nitrilase | NH3 + L-Alanine -> 2 H2O + H+ + alpha-Aminopropiononitrile | cytosol | 3.5.5.1 | - | -
rxn14123: gamma-Glutamyl-beta-aminopropiononitrile amidohydrolase | L-Glutamate + 3-Aminopropiononitrile <-> H2O + gamma-Glutamyl-3-aminopropiononitrile | cytosol | 2.3.2.2 | - | -